Dimethylallyl diphosphate biosynthesis in Naematelia encephala

Class: Isoprenoid biosynthesis. Proteins placed by automatic annotation (unreviewed entries).

Sub-pathway: dimethylallyl diphosphate from isopentenyl diphosphate
Step 1 of 1: isopentenyl-diphosphate Delta-isomerase (EC 5.3.3.2). Genes: BCR39DRAFT_518316 (A0A1Y2BGX5)
  isopentenyl diphosphate = dimethylallyl diphosphate [RHEA:23284]
